Aminosugar metabolism in Filifactor alocis ATCC 35896
Subsystem of AGORA2 Filifactor alocis ATCC 35896, a genome-scale metabolic model of Filifactor alocis ATCC 35896, version 2.01. It holds 7 reactions and 5 genes.

1. Glutamine-Fructose-6-Phosphate Transaminase (GF6PTA), EC 2.6.1.16
   D-Fructose 6-phosphate + L-glutamine -> D-Glucosamine 6-phosphate + L-glutamate  (cytosol)
   Genes: 546269.3.peg.1318

2. UDP-N-Acetylglucosamine Diphosphorylase (UAGDP), EC 2.7.7.23
   N-Acetyl-D-glucosamine 1-phosphate + H+ + UTP -> Diphosphate + UDP-N-acetyl-alpha-D-glucosamine(2-)  (cytosol)
   Genes: 546269.5.1052_5_4.peg

3. UDP-N-acetylglucosamine 2-epimerase (UAG2E), EC 5.1.3.14
   UDP-N-acetyl-alpha-D-glucosamine(2-) <-> UDP-N-acetyl-D-mannosamine  (cytosol)
   Genes: g.26890.CDS.236

4. beta-1,4-N-acetylmannosaminyltransferase (UACMAMAT), EC 2.4.1.187
   UDP-N-acetyl-D-mannosamine + Undecaprenyl diphospho N-acetyl-glucosamine <-> N-Acetyl-beta-D-mannosaminyl-1,4-N-acetyl-D- glucosaminyldiphosphoundecaprenol + H+ + UDP  (cytosol)
   Genes: g.26890.CDS.1352

5. UDP-N-acetyl-D-glucosamine 2-epimerase (Hydrolysis) (UAG2EMA), EC 3.2.1.183, 5.1.3.14, 5.1.3.7
   H2O + UDP-N-acetyl-alpha-D-glucosamine(2-) <-> N-acetyl-D-mannosamine + H+ + UDP  (cytosol)
   Genes: g.26890.CDS.236

6. UDP-N-Acetylglucosamine 4-Epimerase (UAG4E), EC 5.1.3.7
   UDP-N-acetyl-alpha-D-glucosamine(2-) <-> UDP-N-acetyl-D-galactosamine(2-)  (cytosol)

7. UDP-N-acetylglucosamine 1-carboxyvinyltransferase (EC 2.5.1.7) (UAGCVT_r)
   Phosphoenolpyruvate + UDP-N-acetyl-alpha-D-glucosamine(2-) <-> phosphate + UDP-N-acetyl-3-O-(1-carboxyvinyl)-D-glucosamine  (cytosol)
   Genes: g.26890.CDS.616